Organism: Pan paniscus
Source: Rat Genome Database Pathway Ontology annotations
Evidence codes: ISO sequence orthology

Genes annotated directly (1):
- SOS1 (SOS Ras/Rac guanine nucleotide exchange factor 1): ISO PMID:15728722

Further genes annotated to more specific terms (5):
ERBB2, TP73, HMGA2, AGER, RHEB

Pathway: Ras family mediated signaling pathway
The Ras family mediated signaling pathways are primarily involved in the regulation of gene expression.
Identifier: PW:0000158
Parent terms: is a Ras superfamily mediated signaling pathway
Child terms with annotated genes: Rheb mediated signaling pathway (1); Ras mediated signaling pathway (4)
